Complex: Predicted complex FBXO33-KLHL2-PIK3C2B-TRIM8 and others
Organism: Homo sapiens
Complex Portal accession: CPX-11425

Components:
1. PIK3C2B (Phosphatidylinositol 4-phosphate 3-kinase C2 domain-containing subunit beta, UniProt O00750)
2. KLHL2 (Kelch-like protein 2, UniProt O95198)
3. FBXO33 (F-box only protein 33, UniProt Q7Z6M2)
4. WNK3 (Serine/threonine-protein kinase WNK3, UniProt Q9BYP7)
5. TRIM8 (E3 ubiquitin-protein ligase TRIM8, UniProt Q9BZR9)
6. TRIM9 (E3 ubiquitin-protein ligase TRIM9, UniProt Q9C026)

hu.MAP: huMAP3_06540.1
Evidence: machine learning method evidence used in automatic assertion (ECO:0008004)